Transport, Inner Membrane in Myxococcus fulvus HW 1
Subsystem of EMBL GEMs Myxococcus fulvus HW 1, a genome-scale metabolic model of Myxococcus fulvus HW 1. It holds 130 reactions and 48 genes.
The model file names no subsystems; reactions are grouped by the subsystem or pathway that their identifiers have in BiGG, VMH, KEGG or MetaCyc, so a group may be only a fragment of its pathway.

1. 1,2 diacylglycerol transport via flipping (periplasm to cytoplasm, n-C12:0)
   1,2-Diacyl-sn-glycerol (didodecanoyl, n-C12:0) [periplasm] -> 1,2-Diacyl-sn-glycerol (didodecanoyl, n-C12:0) [cytosol]

2. 1,2 diacylglycerol transport via flipping (periplasm to cytoplasm, n-C14:0)
   1,2-Diacyl-sn-glycerol (ditetradecanoyl, n-C14:0) [periplasm] -> 1,2-Diacyl-sn-glycerol (ditetradecanoyl, n-C14:0) [cytosol]

3. 1,2 diacylglycerol transport via flipping (periplasm to cytoplasm, n-C14:1)
   1,2-Diacyl-sn-glycerol (ditetradec-7-enoyl, n-C14:1) [periplasm] -> 1,2-Diacyl-sn-glycerol (ditetradec-7-enoyl, n-C14:1) [cytosol]

4. 1,2 diacylglycerol transport via flipping (periplasm to cytoplasm, n-C16:0)
   1,2-Diacyl-sn-glycerol (dihexadecanoyl, n-C16:0) [periplasm] -> 1,2-Diacyl-sn-glycerol (dihexadecanoyl, n-C16:0) [cytosol]

5. 1,2 diacylglycerol transport via flipping (periplasm to cytoplasm, n-C16:1)
   1,2-Diacyl-sn-glycerol (dihexadec-9-enoyl, n-C16:1) [periplasm] -> 1,2-Diacyl-sn-glycerol (dihexadec-9-enoyl, n-C16:1) [cytosol]

6. 1,2 diacylglycerol transport via flipping (periplasm to cytoplasm, n-C18:0)
   1,2-Diacyl-sn-glycerol (dioctadecanoyl, n-C18:0) [periplasm] -> 1,2-Diacyl-sn-glycerol (dioctadecanoyl, n-C18:0) [cytosol]

7. 1,2 diacylglycerol transport via flipping (periplasm to cytoplasm, n-C18:1)
   1,2-Diacyl-sn-glycerol (dioctadec-11-enoyl, n-C18:1) [periplasm] -> 1,2-Diacyl-sn-glycerol (dioctadec-11-enoyl, n-C18:1) [cytosol]

8. 2-Acyl-sn-glycero-3-phosphoethanolamine (n-C12:0) transporter via facilitated diffusion (periplasm)
   2-Acyl-sn-glycero-3-phosphoethanolamine (n-C12:0) [periplasm] -> 2-Acyl-sn-glycero-3-phosphoethanolamine (n-C12:0) [cytosol]

9. 2-Acyl-sn-glycero-3-phosphoethanolamine (n-C14:0) transporter via facilitated diffusion (periplasm)
   2-Acyl-sn-glycero-3-phosphoethanolamine (n-C14:0) [periplasm] -> 2-Acyl-sn-glycero-3-phosphoethanolamine (n-C14:0) [cytosol]

10. 2-Acyl-sn-glycero-3-phosphoethanolamine (n-C14:1) transporter via facilitated diffusion (periplasm)
   2-Acyl-sn-glycero-3-phosphoethanolamine (n-C14:1) [periplasm] -> 2-Acyl-sn-glycero-3-phosphoethanolamine (n-C14:1) [cytosol]

11. 2-Acyl-sn-glycero-3-phosphoethanolamine (n-C16:0) transporter via facilitated diffusion (periplasm)
   2-Acyl-sn-glycero-3-phosphoethanolamine (n-C16:0) [periplasm] -> 2-Acyl-sn-glycero-3-phosphoethanolamine (n-C16:0) [cytosol]

12. 2-Acyl-sn-glycero-3-phosphoethanolamine (n-C16:1) transporter via facilitated diffusion (periplasm)
   2-Acyl-sn-glycero-3-phosphoethanolamine (n-C16:1) [periplasm] -> 2-Acyl-sn-glycero-3-phosphoethanolamine (n-C16:1) [cytosol]

13. 2-Acyl-sn-glycero-3-phosphoethanolamine (n-C18:0) transporter via facilitated diffusion (periplasm)
   2-Acyl-sn-glycero-3-phosphoethanolamine (n-C18:0) [periplasm] -> 2-Acyl-sn-glycero-3-phosphoethanolamine (n-C18:0) [cytosol]

14. 2-Acyl-sn-glycero-3-phosphoethanolamine (n-C18:1) transporter via facilitated diffusion (periplasm)
   2-Acyl-sn-glycero-3-phosphoethanolamine (n-C18:1) [periplasm] -> 2-Acyl-sn-glycero-3-phosphoethanolamine (n-C18:1) [cytosol]

15. 2-Acyl-sn-glycero-3-phosphoglycerol (n-C12:0) transporter via facilitated diffusion (periplasm)
   2-Acyl-sn-glycero-3-phosphoglycerol (n-C12:0) [periplasm] -> 2-Acyl-sn-glycero-3-phosphoglycerol (n-C12:0) [cytosol]

16. 2-Acyl-sn-glycero-3-phosphoglycerol (n-C14:0) transporter via facilitated diffusion (periplasm)
   2-Acyl-sn-glycero-3-phosphoglycerol (n-C14:0) [periplasm] -> 2-Acyl-sn-glycero-3-phosphoglycerol (n-C14:0) [cytosol]

17. 2-Acyl-sn-glycero-3-phosphoglycerol (n-C14:1) transporter via facilitated diffusion (periplasm)
   2-Acyl-sn-glycero-3-phosphoglycerol (n-C14:1) [periplasm] -> 2-Acyl-sn-glycero-3-phosphoglycerol (n-C14:1) [cytosol]

18. 2-Acyl-sn-glycero-3-phosphoglycerol (n-C16:0) transporter via facilitated diffusion (periplasm)
   2-Acyl-sn-glycero-3-phosphoglycerol (n-C16:0) [periplasm] -> 2-Acyl-sn-glycero-3-phosphoglycerol (n-C16:0) [cytosol]

19. 2-Acyl-sn-glycero-3-phosphoglycerol (n-C16:1) transporter via facilitated diffusion (periplasm)
   2-Acyl-sn-glycero-3-phosphoglycerol (n-C16:1) [periplasm] -> 2-Acyl-sn-glycero-3-phosphoglycerol (n-C16:1) [cytosol]

20. 2-Acyl-sn-glycero-3-phosphoglycerol (n-C18:0) transporter via facilitated diffusion (periplasm)
   2-Acyl-sn-glycero-3-phosphoglycerol (n-C18:0) [periplasm] -> 2-Acyl-sn-glycero-3-phosphoglycerol (n-C18:0) [cytosol]

21. 2-Acyl-sn-glycero-3-phosphoglycerol (n-C18:1) transporter via facilitated diffusion (periplasm)
   2-Acyl-sn-glycero-3-phosphoglycerol (n-C18:1) [periplasm] -> 2-Acyl-sn-glycero-3-phosphoglycerol (n-C18:1) [cytosol]

22. 2-oxobutanoate transport out via proton symport (periplasm)
   2-Oxobutanoate [cytosol] + H+ [cytosol] -> H+ [periplasm] + 2-Oxobutanoate [periplasm]

23. 3,4DHBZ1t LPAREN pp RPAREN
   H+ [periplasm] + 3,4-Dihydroxybenzoate [periplasm] <-> H+ [cytosol] + 3,4-Dihydroxybenzoate [cytosol]

24. 4-hydroxybenzoaldehyde transport in via proton symport  (periplasm)
   H+ [periplasm] + 4-Hydroxybenzaldehyde [periplasm] -> H+ [cytosol] + 4-Hydroxybenzaldehyde [cytosol]

25. 4 hydroxyphenylacetate transport in via proton symport periplasm
   H+ [periplasm] + 4-Hydroxyphenylacetate [periplasm] -> H+ [cytosol] + 4-Hydroxyphenylacetate [cytosol]

26. Acetoacetate transport via proton symport  (periplasm)
   Acetoacetate [periplasm] + H+ [periplasm] <-> Acetoacetate [cytosol] + H+ [cytosol]
   Genes: WP_013936140.1

27. Acetate reversible transport via proton symport (periplasm)
   Acetate [periplasm] + H+ [periplasm] <-> Acetate [cytosol] + H+ [cytosol]
   Genes: WP_050989211.1

28. L-arginine transport via ABC system (periplasm), EC 3.6.3.21
   ATP [cytosol] + H2O [cytosol] + L-Arginine [periplasm] -> ADP [cytosol] + L-Arginine [cytosol] + H+ [cytosol] + Phosphate [cytosol]
   Genes: WP_013939371.1 and WP_013941956.1

29. Arginine/ornithine antiporter (periplasm)
   Ornithine [cytosol] + L-Arginine [periplasm] <-> L-Arginine [cytosol] + Ornithine [periplasm]
   Genes: WP_043712386.1

30. Arsenite transporter via sodium antiport (periplasm)
   Arsenite [cytosol] + Sodium [periplasm] -> Sodium [cytosol] + Arsenite [periplasm]
   Genes: WP_013941006.1

31. Arsenite efflux via ATP hydrolysis (periplasm), EC 3.6.3.16
   Arsenite [cytosol] + ATP [cytosol] + H2O [cytosol] -> ADP [cytosol] + H+ [cytosol] + Phosphate [cytosol] + Arsenite [periplasm]
   Genes: WP_043713376.1

32. Aspartate transport via proton symport (2 H) (periplasm)
   L-Aspartate [periplasm] + 2 H+ [periplasm] -> L-Aspartate [cytosol] + 2 H+ [cytosol]
   Genes: WP_050989211.1

33. L-aspartate transport in via proton symport (periplasm)
   L-Aspartate [periplasm] + H+ [periplasm] -> L-Aspartate [cytosol] + H+ [cytosol]
   Genes: WP_043710738.1

34. Butanesulfonate transport via ABC system (periplasm)
   ATP [cytosol] + H2O [cytosol] + Butanesulfonate [periplasm] -> ADP [cytosol] + Butanesulfonate [cytosol] + H+ [cytosol] + Phosphate [cytosol]

35. Butyrate transport via proton symport, reversible (periplasm)
   Butyrate (n-C4:0) [periplasm] + H+ [periplasm] <-> Butyrate (n-C4:0) [cytosol] + H+ [cytosol]
   Genes: WP_013936140.1

36. Benzaldehyde transport in via proton symport (periplasm)
   H+ [periplasm] + Benzaldehyde [periplasm] -> H+ [cytosol] + Benzaldehyde [cytosol]

37. Benzoate transport in via proton symport (periplasm)
   H+ [periplasm] + Benzoate [periplasm] -> H+ [cytosol] + Benzoate [cytosol]
   Genes: WP_013940509.1 or WP_050989211.1

38. Calcium transport via ABC system (periplasm), EC 3.6.3.8
   ATP [cytosol] + H2O [cytosol] + Calcium [periplasm] -> ADP [cytosol] + Calcium [cytosol] + H+ [cytosol] + Phosphate [cytosol]
   Genes: WP_013940213.1

39. CO2 transporter via diffusion (periplasm)
   CO2 [periplasm] <-> CO2 [cytosol]
   Genes: none (spontaneous)

40. P-cresol transport out via proton antiport (periplasm)
   P-Cresol [cytosol] + H+ [periplasm] -> H+ [cytosol] + P-Cresol [periplasm]

41. Chromate transport via ABC system (periplasm)
   ATP [cytosol] + H2O [cytosol] + Chromate [periplasm] -> ADP [cytosol] + H+ [cytosol] + Phosphate [cytosol] + Chromate [cytosol]
   Genes: WP_013941381.1 and WP_013941384.1 and WP_043711763.1 and WP_043713548.1

42. Copper transport via ABC system (periplasm), EC 3.6.3.4
   ATP [cytosol] + H2O [cytosol] + Cu2+ [periplasm] -> ADP [cytosol] + Cu2+ [cytosol] + H+ [cytosol] + Phosphate [cytosol]
   Genes: WP_013940880.1

43. D-alanine transport in via proton symport (periplasm)
   D-Alanine [periplasm] + H+ [periplasm] -> D-Alanine [cytosol] + H+ [cytosol]

44. Ethanol reversible transport via diffusion (periplasm)
   Ethanol [periplasm] <-> Ethanol [cytosol]
   Genes: none (spontaneous)

45. Fatty-acid--CoA ligase (isobutanoate transport via vectoral Co-A coupling)
   ATP [cytosol] + Coenzyme A [cytosol] + H+ [periplasm] + Isobutyrate [periplasm] -> AMP [cytosol] + H+ [cytosol] + Diphosphate [cytosol] + Isobutyryl-CoA [cytosol]
   Genes: WP_013940913.1

46. Fatty-acid--CoA ligase (butanoate transport via vectoral Co-A coupling)
   ATP [cytosol] + Coenzyme A [cytosol] + Butyrate (n-C4:0) [periplasm] + H+ [periplasm] -> AMP [cytosol] + Butanoyl-CoA [cytosol] + H+ [cytosol] + Diphosphate [cytosol]
   Genes: WP_013940913.1

47. Fatty-acid--CoA ligase (isovalerate transport via vectoral Co-A coupling)
   ATP [cytosol] + Coenzyme A [cytosol] + H+ [periplasm] + 3-Methylbutanoic acid [periplasm] -> AMP [cytosol] + H+ [cytosol] + Diphosphate [cytosol] + Isovaleryl-CoA [cytosol]
   Genes: WP_013940913.1

48. Iron (III) transport via ABC system (GTP) (periplasm)
   GTP [cytosol] + H2O [cytosol] + Fe3+ [periplasm] -> Fe3+ [cytosol] + GDP [cytosol] + H+ [cytosol] + Phosphate [cytosol]
   Genes: WP_013940389.1

49. Enterochelin transport (secretion)
   Enterochelin [cytosol] + H+ [periplasm] -> H+ [cytosol] + Enterochelin [periplasm]
   Genes: WP_013941800.1

50. Fructose transport via PEP:Pyr PTS (f6p generating) (periplasm)
   Phosphoenolpyruvate [cytosol] + D-Fructose [periplasm] -> D-Fructose 6-phosphate [cytosol] + Pyruvate [cytosol]
   Genes: WP_002633201.1 and WP_013937824.1 and WP_013937826.1 and WP_013937827.1 and WP_043710238.1

51. Fumarate transport via proton symport (2 H) (periplasm)
   Fumarate [periplasm] + 2 H+ [periplasm] -> Fumarate [cytosol] + 2 H+ [cytosol]
   Genes: WP_050989211.1

52. Succinate:fumarate antiporter (periplasm)
   Succinate [cytosol] + Fumarate [periplasm] <-> Fumarate [cytosol] + Succinate [periplasm]

53. Succinate transport via proton symport (2 H) (periplasm)
   2 H+ [periplasm] + Succinate [periplasm] -> 2 H+ [cytosol] + Succinate [cytosol]
   Genes: WP_050989211.1

54. D-galacturonate transport via proton symport, reversible (periplasm)
   D-Galacturonate [periplasm] + H+ [periplasm] <-> D-Galacturonate [cytosol] + H+ [cytosol]
   Genes: WP_013942201.1

55. D-glucose transport via PEP:Pyr PTS (periplasm)
   Phosphoenolpyruvate [cytosol] + D-Glucose [periplasm] -> D-Glucose 6-phosphate [cytosol] + Pyruvate [cytosol]
   Genes: WP_002633201.1 and WP_013937824.1 and WP_013937826.1 and WP_013937827.1 and WP_043710238.1

56. D-glucuronate transport via proton symport, reversible (periplasm)
   D-Glucuronate [periplasm] + H+ [periplasm] <-> D-Glucuronate [cytosol] + H+ [cytosol]
   Genes: WP_013942201.1

57. L-glutamate transport via proton symport, reversible (periplasm)
   L-Glutamate [periplasm] + H+ [periplasm] <-> L-Glutamate [cytosol] + H+ [cytosol]
   Genes: WP_043710738.1

58. Glutathione export via ABC system (cytoplasm to periplasm)
   ATP [cytosol] + Reduced glutathione [cytosol] + H2O [cytosol] -> ADP [cytosol] + H+ [cytosol] + Phosphate [cytosol] + Reduced glutathione [periplasm]

59. H2O transport via diffusion (periplasm)
   H2O [periplasm] <-> H2O [cytosol]
   Genes: WP_013941623.1 (can also be spontaneous)

60. Hydrogen transport diffusion (periplasm)
   H2 [periplasm] <-> H2 [cytosol]
   Genes: none (spontaneous)

61. Hexanoate transport via proton symport, reversible (periplasm)
   H+ [periplasm] + Hexanoate (n-C6:0) [periplasm] <-> H+ [cytosol] + Hexanoate (n-C6:0) [cytosol]
   Genes: WP_013936140.1

62. L-histidine transport via ABC system (periplasm), EC 3.6.3.21
   ATP [cytosol] + H2O [cytosol] + L-Histidine [periplasm] -> ADP [cytosol] + H+ [cytosol] + L-Histidine [cytosol] + Phosphate [cytosol]
   Genes: WP_013939371.1 and WP_013941956.1

63. L-homoserineserine efflux via proton symport
   L-Homoserine [cytosol] + H+ [periplasm] -> H+ [cytosol] + L-Homoserine [periplasm]
   Genes: WP_043709676.1

64. 3-(3-hydroxyphenyl)propionate transport via proton symport, reversible (periplasm)
   3-(3-hydroxy-phenyl)propionate [periplasm] + H+ [periplasm] <-> 3-(3-hydroxy-phenyl)propionate [cytosol] + H+ [cytosol]
   Genes: WP_043711231.1

65. Na+/myo-inositol symporter (periplasm)
   Myo-Inositol [periplasm] + Sodium [periplasm] -> Myo-Inositol [cytosol] + Sodium [cytosol]
   Genes: WP_013938154.1

66. KDO(2)-lipid IV A transport via ABC system (periplasm)
   ATP [cytosol] + H2O [cytosol] + KDO(2)-lipid IV(A) [cytosol] -> ADP [cytosol] + H+ [cytosol] + Phosphate [cytosol] + KDO(2)-lipid IV(A) [periplasm]
   Genes: WP_013935726.1 or WP_013941729.1

67. D-Malate transport via proton symport (2 H) (periplasm)
   2 H+ [periplasm] + D-Malate [periplasm] -> 2 H+ [cytosol] + D-Malate [cytosol]
   Genes: WP_050989211.1

68. Malate transport via proton symport (2 H) (periplasm)
   2 H+ [periplasm] + L-Malate [periplasm] -> 2 H+ [cytosol] + L-Malate [cytosol]
   Genes: WP_050989211.1

69. Methanol reversible transport via diffusion (periplasm)
   Methanol [periplasm] <-> Methanol [cytosol]
   Genes: none (spontaneous)

70. Oxaloacetate transport via proton symport 2 H  periplasm
   2 H+ [periplasm] + Oxaloacetate [periplasm] -> 2 H+ [cytosol] + Oxaloacetate [cytosol]
   Genes: WP_043709676.1 or WP_050989211.1

71. Orotate transport via proton symport (2 H) (periplasm)
   2 H+ [periplasm] + Orotate [periplasm] -> 2 H+ [cytosol] + Orotate [cytosol]
   Genes: WP_050989211.1

72. Oxalate:Formate antiporter (periplasm)
   Formate [cytosol] + Oxalate [periplasm] <-> Oxalate [cytosol] + Formate [periplasm]

73. Phosphatidate transport via ABC system (n-C12:0, periplasm)
   ATP [cytosol] + H2O [cytosol] + 1,2-didodecanoyl-sn-glycerol 3-phosphate [cytosol] -> ADP [cytosol] + H+ [cytosol] + Phosphate [cytosol] + 1,2-didodecanoyl-sn-glycerol 3-phosphate [periplasm]
   Genes: WP_013935726.1 or WP_013941729.1

74. Phosphatidate transport via ABC system (n-C14:0, periplasm)
   ATP [cytosol] + H2O [cytosol] + 1,2-ditetradecanoyl-sn-glycerol 3-phosphate [cytosol] -> ADP [cytosol] + H+ [cytosol] + Phosphate [cytosol] + 1,2-ditetradecanoyl-sn-glycerol 3-phosphate [periplasm]
   Genes: WP_013935726.1 or WP_013941729.1

75. Phosphatidate transport via ABC system (n-C14:1, periplasm)
   ATP [cytosol] + H2O [cytosol] + 1,2-ditetradec-7-enoyl-sn-glycerol 3-phosphate [cytosol] -> ADP [cytosol] + H+ [cytosol] + Phosphate [cytosol] + 1,2-ditetradec-7-enoyl-sn-glycerol 3-phosphate [periplasm]
   Genes: WP_013935726.1 or WP_013941729.1

76. Phosphatidate transport via ABC system (n-C16:0, periplasm)
   ATP [cytosol] + H2O [cytosol] + 1,2-dihexadecanoyl-sn-glycerol 3-phosphate [cytosol] -> ADP [cytosol] + H+ [cytosol] + Phosphate [cytosol] + 1,2-dihexadecanoyl-sn-glycerol 3-phosphate [periplasm]
   Genes: WP_013935726.1 or WP_013941729.1

77. Phosphatidate transport via ABC system (n-C16:1, periplasm)
   ATP [cytosol] + H2O [cytosol] + 1,2-dihexadec-9-enoyl-sn-glycerol 3-phosphate [cytosol] -> ADP [cytosol] + H+ [cytosol] + Phosphate [cytosol] + 1,2-dihexadec-9-enoyl-sn-glycerol 3-phosphate [periplasm]
   Genes: WP_013935726.1 or WP_013941729.1

78. Phosphatidate transport via ABC system (n-C18:0, periplasm)
   ATP [cytosol] + H2O [cytosol] + 1,2-dioctadecanoyl-sn-glycerol 3-phosphate [cytosol] -> ADP [cytosol] + H+ [cytosol] + Phosphate [cytosol] + 1,2-dioctadecanoyl-sn-glycerol 3-phosphate [periplasm]
   Genes: WP_013935726.1 or WP_013941729.1

79. Phosphatidate transport via ABC system (n-C18:1, periplasm)
   ATP [cytosol] + H2O [cytosol] + 1,2-dioctadec-11-enoyl-sn-glycerol 3-phosphate [cytosol] -> ADP [cytosol] + H+ [cytosol] + Phosphate [cytosol] + 1,2-dioctadec-11-enoyl-sn-glycerol 3-phosphate [periplasm]
   Genes: WP_013935726.1 or WP_013941729.1

80. Phenylacetic acid transport via sodium symport MSF
   Sodium [periplasm] + Phenylacetic acid [periplasm] <-> Sodium [cytosol] + Phenylacetic acid [cytosol]

81. Phosphatidylethanolamine transport via ABC system (n-C12:0, periplasm)
   ATP [cytosol] + H2O [cytosol] + Phosphatidylethanolamine (didodecanoyl, n-C12:0) [cytosol] -> ADP [cytosol] + H+ [cytosol] + Phosphate [cytosol] + Phosphatidylethanolamine (didodecanoyl, n-C12:0) [periplasm]
   Genes: WP_013935726.1 or WP_013941729.1

82. Phosphatidylethanolamine transport via ABC system (n-C14:0, periplasm)
   ATP [cytosol] + H2O [cytosol] + Phosphatidylethanolamine (ditetradecanoyl, n-C14:0) [cytosol] -> ADP [cytosol] + H+ [cytosol] + Phosphate [cytosol] + Phosphatidylethanolamine (ditetradecanoyl, n-C14:0) [periplasm]
   Genes: WP_013935726.1 or WP_013941729.1

83. Phosphatidylethanolamine transport via ABC system (n-C14:1, periplasm)
   ATP [cytosol] + H2O [cytosol] + Phosphatidylethanolamine (ditetradec-7-enoyl, n-C14:1) [cytosol] -> ADP [cytosol] + H+ [cytosol] + Phosphate [cytosol] + Phosphatidylethanolamine (ditetradec-7-enoyl, n-C14:1) [periplasm]
   Genes: WP_013935726.1 or WP_013941729.1

84. Phosphatidylethanolamine transport via ABC system (n-C16:0, periplasm)
   ATP [cytosol] + H2O [cytosol] + Phosphatidylethanolamine (dihexadecanoyl, n-C16:0) [cytosol] -> ADP [cytosol] + H+ [cytosol] + Phosphate [cytosol] + Phosphatidylethanolamine (dihexadecanoyl, n-C16:0) [periplasm]
   Genes: WP_013935726.1 or WP_013941729.1

85. Phosphatidylethanolamine transport via ABC system (n-C16:1, periplasm)
   ATP [cytosol] + H2O [cytosol] + Phosphatidylethanolamine (dihexadec-9enoyl, n-C16:1) [cytosol] -> ADP [cytosol] + H+ [cytosol] + Phosphate [cytosol] + Phosphatidylethanolamine (dihexadec-9enoyl, n-C16:1) [periplasm]
   Genes: WP_013935726.1 or WP_013941729.1

86. Phosphatidylethanolamine transport via ABC system (n-C18:0, periplasm)
   ATP [cytosol] + H2O [cytosol] + Phosphatidylethanolamine (dioctadecanoyl, n-C18:0) [cytosol] -> ADP [cytosol] + H+ [cytosol] + Phosphate [cytosol] + Phosphatidylethanolamine (dioctadecanoyl, n-C18:0) [periplasm]
   Genes: WP_013935726.1 or WP_013941729.1

87. Phosphatidylethanolamine transport via ABC system (n-C18:1, periplasm)
   ATP [cytosol] + H2O [cytosol] + Phosphatidylethanolamine (dioctadec-11-enoyl, n-C18:1) [cytosol] -> ADP [cytosol] + H+ [cytosol] + Phosphate [cytosol] + Phosphatidylethanolamine (dioctadec-11-enoyl, n-C18:1) [periplasm]
   Genes: WP_013935726.1 or WP_013941729.1

88. Phosphatidylglycerol transport via ABC system (n-C12:0, periplasm)
   ATP [cytosol] + H2O [cytosol] + Phosphatidylglycerol (didodecanoyl, n-C12:0) [cytosol] -> ADP [cytosol] + H+ [cytosol] + Phosphate [cytosol] + Phosphatidylglycerol (didodecanoyl, n-C12:0) [periplasm]
   Genes: WP_013935726.1 or WP_013941729.1

89. Phosphatidylglycerol transport via ABC system (n-C14:0, periplasm)
   ATP [cytosol] + H2O [cytosol] + Phosphatidylglycerol (ditetradecanoyl, n-C14:0) [cytosol] -> ADP [cytosol] + H+ [cytosol] + Phosphate [cytosol] + Phosphatidylglycerol (ditetradecanoyl, n-C14:0) [periplasm]
   Genes: WP_013935726.1 or WP_013941729.1

90. Phosphatidylglycerol transport via ABC system (n-C14:1, periplasm)
   ATP [cytosol] + H2O [cytosol] + Phosphatidylglycerol (ditetradec-7-enoyl, n-C14:1) [cytosol] -> ADP [cytosol] + H+ [cytosol] + Phosphate [cytosol] + Phosphatidylglycerol (ditetradec-7-enoyl, n-C14:1) [periplasm]
   Genes: WP_013935726.1 or WP_013941729.1

91. Phosphatidylglycerol transport via ABC system (n-C16:0, periplasm)
   ATP [cytosol] + H2O [cytosol] + Phosphatidylglycerol (dihexadecanoyl, n-C16:0) [cytosol] -> ADP [cytosol] + H+ [cytosol] + Phosphate [cytosol] + Phosphatidylglycerol (dihexadecanoyl, n-C16:0) [periplasm]
   Genes: WP_013935726.1 or WP_013941729.1

92. Phosphatidylglycerol transport via ABC system (n-C16:1, periplasm)
   ATP [cytosol] + H2O [cytosol] + Phosphatidylglycerol (dihexadec-9-enoyl, n-C16:1) [cytosol] -> ADP [cytosol] + H+ [cytosol] + Phosphate [cytosol] + Phosphatidylglycerol (dihexadec-9-enoyl, n-C16:1) [periplasm]
   Genes: WP_013935726.1 or WP_013941729.1

93. Phosphatidylglycerol transport via ABC system (n-C18:0, periplasm)
   ATP [cytosol] + H2O [cytosol] + Phosphatidylglycerol (dioctadecanoyl, n-C18:0) [cytosol] -> ADP [cytosol] + H+ [cytosol] + Phosphate [cytosol] + Phosphatidylglycerol (dioctadecanoyl, n-C18:0) [periplasm]
   Genes: WP_013935726.1 or WP_013941729.1

94. Phosphatidylglycerol transport via ABC system (n-C18:1, periplasm)
   ATP [cytosol] + H2O [cytosol] + Phosphatidylglycerol (dioctadec-11-enoyl, n-C18:1) [cytosol] -> ADP [cytosol] + H+ [cytosol] + Phosphate [cytosol] + Phosphatidylglycerol (dioctadec-11-enoyl, n-C18:1) [periplasm]
   Genes: WP_013935726.1 or WP_013941729.1

95. Phosphatidylglycerophosphate transport via ABC system (n-C12:0, periplasm)
   ATP [cytosol] + H2O [cytosol] + Phosphatidylglycerophosphate (didodecanoyl, n-C12:0) [cytosol] -> ADP [cytosol] + H+ [cytosol] + Phosphate [cytosol] + Phosphatidylglycerophosphate (didodecanoyl, n-C12:0) [periplasm]
   Genes: WP_013935726.1 or WP_013941729.1

96. Phosphatidylglycerophosphate transport via ABC system (n-C14:0, periplasm)
   ATP [cytosol] + H2O [cytosol] + Phosphatidylglycerophosphate (ditetradecanoyl, n-C14:0) [cytosol] -> ADP [cytosol] + H+ [cytosol] + Phosphate [cytosol] + Phosphatidylglycerophosphate (ditetradecanoyl, n-C14:0) [periplasm]
   Genes: WP_013935726.1 or WP_013941729.1

97. Phosphatidylglycerophosphate transport via ABC system (n-C14:1, periplasm)
   ATP [cytosol] + H2O [cytosol] + Phosphatidylglycerophosphate (ditetradec-7-enoyl, n-C14:1) [cytosol] -> ADP [cytosol] + H+ [cytosol] + Phosphate [cytosol] + Phosphatidylglycerophosphate (ditetradec-7-enoyl, n-C14:1) [periplasm]
   Genes: WP_013935726.1 or WP_013941729.1

98. Phosphatidylglycerophosphate transport via ABC system (n-C16:0, periplasm)
   ATP [cytosol] + H2O [cytosol] + Phosphatidylglycerophosphate (dihexadecanoyl, n-C16:0) [cytosol] -> ADP [cytosol] + H+ [cytosol] + Phosphate [cytosol] + Phosphatidylglycerophosphate (dihexadecanoyl, n-C16:0) [periplasm]
   Genes: WP_013935726.1 or WP_013941729.1

99. Phosphatidylglycerophosphate transport via ABC system (n-C16:1, periplasm)
   ATP [cytosol] + H2O [cytosol] + Phosphatidylglycerophosphate (dihexadec-9-enoyl, n-C16:1) [cytosol] -> ADP [cytosol] + H+ [cytosol] + Phosphate [cytosol] + Phosphatidylglycerophosphate (dihexadec-9-enoyl, n-C16:1) [periplasm]
   Genes: WP_013935726.1 or WP_013941729.1

100. Phosphatidylglycerophosphate transport via ABC system (n-C18:0, periplasm)
   ATP [cytosol] + H2O [cytosol] + Phosphatidylglycerophosphate (dioctadecanoyl, n-C18:0) [cytosol] -> ADP [cytosol] + H+ [cytosol] + Phosphate [cytosol] + Phosphatidylglycerophosphate (dioctadecanoyl, n-C18:0) [periplasm]
   Genes: WP_013935726.1 or WP_013941729.1

101. Phosphatidylglycerophosphate transport via ABC system (n-C18:1, periplasm)
   ATP [cytosol] + H2O [cytosol] + Phosphatidylglycerophosphate (dioctadec-11-enoyl, n-C18:1) [cytosol] -> ADP [cytosol] + H+ [cytosol] + Phosphate [cytosol] + Phosphatidylglycerophosphate (dioctadec-11-enoyl, n-C18:1) [periplasm]
   Genes: WP_013935726.1 or WP_013941729.1

102. Inorganic diphosphatase (one proton translocation) (periplasm), EC 3.6.1.1
   H2O [cytosol] + Diphosphate [cytosol] -> 2 Phosphate [cytosol] + H+ [periplasm]
   Genes: WP_043708903.1

103. H+/Propionate symporter (periplasm)
   H+ [periplasm] + Propionate (n-C3:0) [periplasm] -> H+ [cytosol] + Propionate (n-C3:0) [cytosol]

104. Putrescine transport via ABC system (periplasm), EC 3.6.3.31
   ATP [cytosol] + H2O [cytosol] + Putrescine [periplasm] -> ADP [cytosol] + H+ [cytosol] + Phosphate [cytosol] + Putrescine [cytosol]
   Genes: WP_013937207.1

105. Pyridoxamine import
   Pyridoxamine [periplasm] -> Pyridoxamine [cytosol]

106. D-ribose transport via ABC system (periplasm), EC 3.6.3.17
   ATP [cytosol] + H2O [cytosol] + D-Ribose [periplasm] -> ADP [cytosol] + H+ [cytosol] + Phosphate [cytosol] + D-Ribose [cytosol]
   Genes: WP_082207297.1

107. Sulfite transport via ABC system (periplasm)
   ATP [cytosol] + H2O [cytosol] + Sulfite [periplasm] -> ADP [cytosol] + H+ [cytosol] + Phosphate [cytosol] + Sulfite [cytosol]
   Genes: WP_013941381.1 and WP_013941384.1 and WP_043711763.1 and WP_043713548.1

108. D Tartrate facilitated transport periplasm
   D-tartrate [periplasm] <-> D-tartrate [cytosol]

109. Taurine transport via ABC system (periplasm), EC 3.6.3.36
   ATP [cytosol] + H2O [cytosol] + Taurine [periplasm] -> ADP [cytosol] + H+ [cytosol] + Phosphate [cytosol] + Taurine [cytosol]

110. UHBZ1t LPAREN pp RPAREN
   H+ [periplasm] + 4-Hydroxybenzoate [periplasm] <-> 4-Hydroxybenzoate [cytosol] + H+ [cytosol]

111. Vanillateproton symport transport
   H+ [periplasm] + Vanillate [periplasm] <-> H+ [cytosol] + Vanillate [cytosol]

112. Arsenate reversible transport via symport (periplasm)
   H+ [periplasm] + Arsenate [periplasm] <-> Arsenate [cytosol] + H+ [cytosol]
   Genes: WP_013938865.1

113. Arsenate transporter via sodium antiport (periplasm)
   Arsenate [cytosol] + Sodium [periplasm] -> Sodium [cytosol] + Arsenate [periplasm]
   Genes: WP_013941006.1

114. Cadmium (Cd+2) transport out via proton antiport (periplasm)
   Cadmium [cytosol] + H+ [periplasm] + Potassium [periplasm] -> H+ [cytosol] + Potassium [cytosol] + Cadmium [periplasm]
   Genes: (WP_013935846.1 and WP_013935847.1 and WP_013935848.1 and WP_043711127.1) or (WP_013940288.1 and WP_013940289.1 and WP_043711127.1 and WP_082207226.1)

115. Ammonium transport out via K+ antiport (periplasm)
   Potassium [cytosol] + Ammonium [periplasm] -> Ammonium [cytosol] + Potassium [periplasm]
   Genes: WP_013938166.1

116. Cobalt transport out via proton antiporter (periplasm)
   Co2+ [cytosol] + H+ [periplasm] + Potassium [periplasm] -> H+ [cytosol] + Potassium [cytosol] + Co2+ [periplasm]
   Genes: (WP_013935846.1 and WP_013935847.1 and WP_013935848.1 and WP_043711127.1) or (WP_013940288.1 and WP_013940289.1 and WP_043711127.1 and WP_082207226.1)

117. Iron(II) transport out via antiport (periplasm)
   Fe2+ [cytosol] + H+ [periplasm] + Potassium [periplasm] -> H+ [cytosol] + Potassium [cytosol] + Fe2+ [periplasm]
   Genes: (WP_013935846.1 and WP_013935847.1 and WP_013935848.1 and WP_043711127.1) or (WP_013940288.1 and WP_013940289.1 and WP_043711127.1 and WP_082207226.1)

118. Iron (II) transport via ABC system (GTP) (periplasm)
   GTP [cytosol] + H2O [cytosol] + Fe2+ [periplasm] -> Fe2+ [cytosol] + GDP [cytosol] + H+ [cytosol] + Phosphate [cytosol]
   Genes: WP_013940389.1

119. Nickel transport out via antiport (periplasm)
   Nickel [cytosol] + H+ [periplasm] + Potassium [periplasm] -> H+ [cytosol] + Potassium [cytosol] + Nickel [periplasm]
   Genes: (WP_013935846.1 and WP_013935847.1 and WP_013935848.1 and WP_043711127.1) or (WP_013940288.1 and WP_013940289.1 and WP_043711127.1 and WP_082207226.1)

120. Zinc transport out via antiport (periplasm)
   Zinc [cytosol] + H+ [periplasm] + Potassium [periplasm] -> H+ [cytosol] + Potassium [cytosol] + Zinc [periplasm]
   Genes: (WP_013935846.1 and WP_013935847.1 and WP_013935848.1 and WP_043711127.1) or (WP_013940288.1 and WP_013940289.1 and WP_043711127.1 and WP_082207226.1)

121. L-cysteine uptake via ABC system (periplasm), EC 3.6.3.21
   ATP [cytosol] + H2O [cytosol] + L-Cysteine [periplasm] -> ADP [cytosol] + L-Cysteine [cytosol] + H+ [cytosol] + Phosphate [cytosol]

122. L-cysteine export via facilitated transport
   L-Cysteine [cytosol] -> L-Cysteine [periplasm]
   Genes: WP_013939899.1

123. D-arabinose transport via ABC system (periplasm)
   ATP [cytosol] + H2O [cytosol] + D Arabinose [periplasm] -> ADP [cytosol] + H+ [cytosol] + Phosphate [cytosol] + D Arabinose [cytosol]

124. D-arabinose transport via proton antiport (periplasm)
   H+ [periplasm] + D Arabinose [cytosol] -> H+ [cytosol] + D Arabinose [periplasm]

125. Indole transport via proton symport, irreversible (periplasm)
   H+ [cytosol] + Indole [cytosol] -> H+ [periplasm] + Indole [periplasm]
   Genes: WP_043711862.1 or (WP_013937104.1 and WP_043711862.1) or (WP_013937105.1 and WP_013941578.1)

126. Indole transport via proton symport, reversible (periplasm)
   H+ [periplasm] + Indole [periplasm] <-> H+ [cytosol] + Indole [cytosol]

127. L-lysine transport via ABC system (periplasm), EC 3.6.3.21
   ATP [cytosol] + H2O [cytosol] + L-Lysine [periplasm] -> ADP [cytosol] + H+ [cytosol] + L-Lysine [cytosol] + Phosphate [cytosol]
   Genes: WP_013939371.1 and WP_013941956.1

128. L-lysine transport out via proton antiport (cytoplasm to periplasm)
   L-Lysine [cytosol] + H+ [periplasm] -> H+ [cytosol] + L-Lysine [periplasm]
   Genes: WP_013941622.1

129. L-threonine transport via ABC system (periplasm)
   ATP [cytosol] + H2O [cytosol] + L-Threonine [periplasm] -> ADP [cytosol] + H+ [cytosol] + Phosphate [cytosol] + L-Threonine [cytosol]

130. L-threonine efflux transport via proton antiport (periplasm)
   L-Threonine [cytosol] + H+ [periplasm] -> H+ [cytosol] + L-Threonine [periplasm]
   Genes: WP_043709676.1